# Photosynthesis > photophosphorylation > ATP synthase complex > membrane CF0 subcomplex

Organism: Phyllostachys edulis
Source: MapMan bin assignment (PLAZA 5.0)

Photosynthesis > photophosphorylation > ATP synthase complex > membrane CF0 subcomplex > subunit b_ (3):
PH02Gene00153, PH02Gene26762, PH02Gene33457

Identifier: 1.1.9.1
Parent bin: Photosynthesis > photophosphorylation > ATP synthase complex
Child terms with annotated genes: Photosynthesis > photophosphorylation > ATP synthase complex > membrane CF0 subcomplex > subunit b_ (3)
